# Protein biosynthesis > ribosome biogenesis > large ribosomal subunit (LSU) > LSU processome > pre-60S ribosomal subunit nuclear assembly > PES-BOP1-WDR12 (PeBoW) complex

Organism: Marchantia polymorpha
Source: MapMan bin assignment (PLAZA 5.0)

Protein biosynthesis > ribosome biogenesis > large ribosomal subunit (LSU) > LSU processome > pre-60S ribosomal subunit nuclear assembly > PES-BOP1-WDR12 (PeBoW) complex > component PES (1):
Mapoly0138s0023

Protein biosynthesis > ribosome biogenesis > large ribosomal subunit (LSU) > LSU processome > pre-60S ribosomal subunit nuclear assembly > PES-BOP1-WDR12 (PeBoW) complex > component BOP1 (1):
- Mapoly0025s0073

Protein biosynthesis > ribosome biogenesis > large ribosomal subunit (LSU) > LSU processome > pre-60S ribosomal subunit nuclear assembly > PES-BOP1-WDR12 (PeBoW) complex > component WDR12 (1):
Mapoly0212s0005

Identifier: 17.1.2.2.1.10
Parent bin: Protein biosynthesis > ribosome biogenesis > large ribosomal subunit (LSU) > LSU processome > pre-60S ribosomal subunit nuclear assembly
Child terms with annotated genes: Protein biosynthesis > ribosome biogenesis > large ribosomal subunit (LSU) > LSU processome > pre-60S ribosomal subunit nuclear assembly > PES-BOP1-WDR12 (PeBoW) complex > component PES (1); Protein biosynthesis > ribosome biogenesis > large ribosomal subunit (LSU) > LSU processome > pre-60S ribosomal subunit nuclear assembly > PES-BOP1-WDR12 (PeBoW) complex > component BOP1 (1); Protein biosynthesis > ribosome biogenesis > large ribosomal subunit (LSU) > LSU processome > pre-60S ribosomal subunit nuclear assembly > PES-BOP1-WDR12 (PeBoW) complex > component WDR12 (1)
